Atrazine degradation - Xanthomonas axonopodis Xac29-1
KEGG pathway xao00791
Organism: Xanthomonas axonopodis Xac29-1 (Prokaryotes > Bacteria > other Gammaproteobacteria > Xanthomonas)
The steps and any description are KEGG's general ones. This genome's genes are matched to them by orthology.
Only part of this genome's gene assignments is listed here.
Class: Metabolism > Xenobiotics biodegradation and metabolism

## Reactions
* Urea => Urea-1-carboxylate. ATP + Urea + HCO3- <=> ADP + Orthophosphate + Urea-1-carboxylate (R00774, EC 6.3.4.6). Catalysed by urea/guanidine carboxylase: XAC29_21785.
* Urea-1-carboxylate => CO2. Urea-1-carboxylate + H2O <=> 2 CO2 + 2 Ammonia (R00005, EC 3.5.1.54). Catalysed by allophanate hydrolase: XAC29_21790.
* ATP + Guanidine + HCO3- <=> ADP + Orthophosphate + Carboxyguanidine (R13626, EC 6.3.4.26). Catalysed by urea/guanidine carboxylase: XAC29_21785.
